Pathway: Oxidative phosphorylation - Halorubrum trapanicum MBLA0071
KEGG pathway htp00190
Organism: Halorubrum trapanicum MBLA0071
The steps and any description are KEGG's general ones. This genome's genes are matched to them by orthology.
Only part of this genome's gene assignments is listed here.
Class: Metabolism > Energy metabolism

Reactions:
* Ubiquinone + NADH + H+ => Ubiquinol + NAD+. Ubiquinone + NADH + H+ + 4 H+ <=> Ubiquinol + NAD+ + 4 H+ (R11945, EC 7.1.1.2). Catalysed by NADH-quinone oxidoreductase subunit L: nuoL (ACOZ36_02500).
